Polypeptide chain elongation in Acaryochloris thomasi RCC1774

Class: Protein biosynthesis. Proteins placed by automatic annotation (unreviewed entries).

Other members. Genes: efp_1 (C1752_00101, A0A2W1JZJ0)
